EMBL GEMs Oceanobacillus senegalensis Marseille P3587: genome-scale metabolic model of Oceanobacillus senegalensis Marseille P3587
Built automatically with CarveMe from the RefSeq genome (Machado et al. 2018, PMID 30192979).

The model has 1590 reactions, 1121 metabolites and 846 genes. Metabolites by compartment: cytosol 806, extracellular space 176, periplasm 139.
The model file names no subsystems; reactions are grouped by the subsystem or pathway that their identifiers have in BiGG, VMH, KEGG or MetaCyc, so a group may be only a fragment of its pathway.

Subsystems (reactions, genes):
- Exchange and demand reactions: 175, 0
- Transport, Inner Membrane: 105, 42
- Cofactor and Prosthetic Group Biosynthesis: 101, 89
- Cell Envelope Biosynthesis: 93, 38
- Alternate Carbon Metabolism: 92, 80
- Transport: 91, 102
- Glycerophospholipid metabolism: 85, 10
- Nucleotide Salvage Pathway: 83, 38
- Membrane Lipid Metabolism: 51, 42
- Transport, extracellular: 49, 39
- Transport, Outer Membrane Porin: 39, 0
- Arginine and proline metabolism: 29, 30
- Lipopolysaccharide Biosynthesis / Recycling: 29, 10
- Reactions with no subsystem: 27, 20
- Tyrosine, Tryptophan, and Phenylalanine Metabolism: 21, 22
- Valine, leucine, and isoleucine metabolism: 20, 18
- Purine and Pyrimidine Biosynthesis: 20, 21
- Glycolysis / Gluconeogenesis: 20, 32
- Methionine Metabolism: 19, 11
- Amino acids and related molecules: 18, 17
- Inorganic Ion Transport and Metabolism: 18, 6
- Transport, Outer Membrane: 17, 0
- Aromatic Compounds Degradation, Toluene Pathway: 17, 10
- Threonine and Lysine Metabolism: 14, 17
- Cysteine Metabolism: 13, 16
- Nucleotides and nucleic acids: 12, 5
- Murein Biosynthesis: 12, 9
- Murein Recycling: 11, 8
- Carbohydrates and related molecules: 11, 10
- Folate Metabolism: 10, 11
- Glycine and Serine Metabolism: 10, 16
- Pentose phosphate pathway: 10, 13
- Pyruvate metabolism: 9, 13
- Citric Acid Cycle: 9, 17
- Histidine metabolism: 9, 10
- Membrane Metabolism: 9, 1
- Oxidative Phosphorylation: 9, 13
- Phosphate and sulfur: 8, 3
- Lipids: 7, 9
- Alanine and Aspartate Metabolism: 7, 8
- Valine, leucine and isoleucine degradation: 7, 9
- Anaplerotic Reactions: 7, 7
- Butanoate metabolism: 6, 4
- Lysine metabolism: 6, 4
- Sterol Biosynthesis: 6, 3
- 4 hydroxyphenylacetate catabolism: 5, 4
- Vitamins and Cofactor Biosynthesis: 5, 3
- Glutamate metabolism: 5, 7
- Glyoxylate and dicarboxylate metabolism: 5, 6
- NAD Metabolism: 5, 4
- Sulfur metabolism: 4, 3
- Purine metabolism: 4, 4
- Methylglyoxal Metabolism: 4, 7
- Starch and sucrose metabolism: 4, 4
- Coenzymes and prosthetic groups: 4, 3
- Membrane bioenergetics: 4, 10
- Pyrimidine metabolism: 4, 3
- Fatty acid activation: 4, 5
- Fatty acid synthesis: 4, 2
- Tyrosine metabolism: 3, 2
- Fatty Acid Degradation: 3, 11
- Propanoate metabolism: 3, 7
- Lysine biosynthesis: 3, 2
- Nucleotide Metabolism: 3, 3
- Amino Acid Metabolism: 3, 4
- Glycerolipid metabolism: 3, 5
- Starch metabolism: 3, 2
- Pyrimidine catabolism: 3, 2
- Fructose and mannose metabolism: 3, 2
- Galactose metabolism: 3, 1
- Glyoxylate Metabolism: 3, 3
- Glycolysis: 2, 1
- Nucleotides: 2, 2
- Glycine, serine and threonine metabolism: 2, 3
- Alternate Carbon and Nitrogen source, Amines and Polyamines Metabolism: 2, 2
- Aromatic Compounds Degradation, B Ketoadipate pathway: 2, 3
- Aromatic Compound degradation: 2, 1
- Other Amino Acid Metabolism: 2, 1
- Secondary transporters: 2, 2
- Folate biosynthesis: 2, 2
- Riboflavin metabolism: 2, 3
- Polyprenyl Metabolism: 2, 1
- Central Metabolism: 2, 5
- Channel-type facilitator: 2, 6
- Nitrogen metabolism: 2, 1
- Biomass and maintenance functions: 2, 3
- TCA cycle: 2, 5
- Gluconeogenesis: 2, 2
- Pentose and glucuronate interconversions: 2, 1
- Glycine, serine, alanine, and threonine metabolism: 2, 1
- Ubiquinone and other terpenoid-quinone biosynthesis: 1, 1
- Benzoate degradation: 1, 4
- Urea cycle and metabolism of amino groups: 1, 1
- Alternate Carbon, Butanediol Metabolism: 1, 7
- Purine metabolism (De novo): 1, 2
- Stickland Reaction: 1, 1
- Redox Metabolism: 1, 2
- Phenylalanine, tyrosine and tryptophan biosynthesis: 1, 2
- ATP-driven transport: 1, 3
- Alanine, aspartate and glutamate metabolism: 1, 1
- Cellulose Metabolism: 1, 0
- Fatty Acid Metabolism: 1, 0
- Methane metabolism: 1, 2
- Energy Metabolism: 1, 0
- One carbon pool by folate: 1, 2
- Glycogen Metabolism: 1, 1
- Calvin cycle/Pentose phosphate pathway: 1, 1
- Glutathione metabolism: 1, 1
- Terpenoid backbone biosynthesis: 1, 2
- Fatty acid elongation: 1, 2
- Photosynthesis: 1, 1
- Inositol phosphate metabolism: 1, 1
- 1 2 Propanediol Catabolism: 1, 2
- Inositol Metabolism: 1, 2
- Wood Ljungadhl Pathway: 1, 0
- Other: 1, 0
- Photorespiration/Glyoxylate Degredation: 1, 0
- Respiration: 1, 1
- Raffinose Metabolism: 1, 1
- Oxidoreduction of electron transfer metabolites: 1, 1
- SUCC transport: 1, 1
- Cofactor and Prosthetic Group Metabolism: 1, 2
- Thiamine metabolism: 1, 2
- Aminosugar metabolism: 1, 2

Biomass reaction Biomass reaction: 0.000215957 10-Formyltetrahydrofolate + 0.497466 L-Alanine + 0.000215957 S-Adenosyl-L-methionine + 0.286451 L-Arginine + 0.233442 L-Asparagine + 0.233442 L-Aspartate + 52.4155 ATP + 0.00504062 Calcium + 0.00504062 Chloride + 0.000557809 Coenzyme A + 9.68419e-05 Co2+ + 0.129292 CTP + 0.000686609 Cu2+ + 0.0886878 L-Cysteine + 0.0253397 DATP + 0.0261638 DCTP + 0.0261638 DGTP + 0.0253397 DTTP + 0.000215957 Flavin adenine dinucleotide oxidized + 0.00650293 Fe2+ + 0.00756142 Fe3+ + 0.254849 L-Glutamine + 0.254849 L-Glutamate + 0.59329 Glycine + 0.208303 GTP + 47.0666 H2O + 0.0917461 L-Histidine + 0.281354 L-Isoleucine + 0.189029 Potassium + 0.436303 L-Leucine + 0.332324 L-Lysine + 0.148832 L-Methionine + 0.00840103 Magnesium + 0.000215957 5,10-Methylenetetrahydrofolate + 0.000669178 Mn2+ + 9.68419e-05 Menaquinol 8 + 0.00177318 Nicotinamide adenine dinucleotide + 0.000432883 Nicotinamide adenine dinucleotide phosphate + 0.179414 L-Phenylalanine + 0.214074 L-Proline + 0.000215957 Pyridoxal 5'-phosphate + 0.000215957 Riboflavin + 0.208977 L-Serine + 0.004201 Sulfate + 0.000215957 5,6,7,8-Tetrahydrofolate + 0.000215957 Thiamine diphosphate + 0.245675 L-Threonine + 0.0550478 L-Tryptophan + 0.133541 L-Tyrosine + 0.0968419 Undecaprenyl-diphospho-N-acetylmuramoyl-(N-acetylglucosamine)-L-ala-D-glu-meso-2,6-diaminopimeloyl-D-ala-D-ala + 0.139553 UTP + 0.409798 L-Valine + 0.000330231 Zinc => 52.2462 ADP + 52.2462 H+ + 52.242 Phosphate + 0.749462 Diphosphate